Alanine, aspartate and glutamate metabolism - Aeromonas caviae
KEGG pathway acav00250
Organism: Aeromonas caviae (Prokaryotes > Bacteria > other Gammaproteobacteria > Aeromonas)
The steps and any description are KEGG's general ones. This genome's genes are matched to them by orthology.
Only part of this genome's gene assignments is listed here.
Class: Metabolism > Amino acid metabolism

## GABA (gamma-Aminobutyrate) shunt (module M00027, complete in this genome)
1) L-Glutamate => 4-Aminobutanoate. L-Glutamate <=> 4-Aminobutanoate + CO2 (R00261, EC 4.1.1.15). Catalysed by glutamate decarboxylase: VI35_03850.
2) 4-Aminobutanoate <=> Succinate semialdehyde. 4-Aminobutanoate + 2-Oxoglutarate <=> Succinate semialdehyde + L-Glutamate (R01648, EC 2.6.1.19). Catalysed by 4-aminobutyrate aminotransferase / (S)-3-amino-2-methylpropionate transaminase / 5-aminovalerate transaminase: gabT (VI35_14810).
3) Succinate semialdehyde => Succinate. Succinate semialdehyde + NAD+ + H2O <=> Succinate + NADH + H+ (R00713, EC 1.2.1.16). Catalysed by succinate-semialdehyde dehydrogenase / glutarate-semialdehyde dehydrogenase: gabD (VI35_14800). Alternatively: Succinate semialdehyde + NADP+ + H2O <=> Succinate + NADPH + H+ (R00714, EC 1.2.1.16, 1.2.1.79). Catalysed by succinate-semialdehyde dehydrogenase / glutarate-semialdehyde dehydrogenase: gabD.

## Further reactions
  L-Glutamate <=> Ammonia + 2-Oxoglutarate. L-Glutamate + NAD+ + H2O <=> 2-Oxoglutarate + Ammonia + NADH + H+ (R00243, EC 1.4.1.2). Catalysed by glutamate dehydrogenase: VI35_10930.
  L-Glutamate <=> Ammonia + 2-Oxoglutarate. L-Glutamate + NADP+ + H2O <=> 2-Oxoglutarate + Ammonia + NADPH + H+ (R00248, EC 1.4.1.13, 1.4.1.4). Catalysed by glutamate dehydrogenase (NADP+): VI35_07015; glutamate synthase (NADPH) large chain: VI35_13015; glutamate synthase (NADPH) small chain: VI35_13020.
  L-Glutamine + 2-Oxoglutarate => L-Glutamate. 2 L-Glutamate + NADP+ <=> L-Glutamine + 2-Oxoglutarate + NADPH + H+ (R00114, EC 1.4.1.13). Catalysed by glutamate synthase (NADPH) large chain: VI35_13015; glutamate synthase (NADPH) small chain: VI35_13020.
  L-Glutamate => L-Glutamine. ATP + L-Glutamate + Ammonia <=> ADP + Orthophosphate + L-Glutamine (R00253, EC 6.3.1.2). Catalysed by glutamine synthetase: VI35_00755, glnA (VI35_20055).
  L-Glutamine => Ammonia + L-Glutamate. L-Glutamine + H2O <=> L-Glutamate + Ammonia (R00256, EC 3.5.1.2, 6.3.5.5). Catalysed by glutaminase: VI35_04120; carbamoyl-phosphate synthase small subunit: VI35_13115.
  L-Glutamine => Carbamoyl phosphate. 2 ATP + L-Glutamine + HCO3- + H2O <=> 2 ADP + Orthophosphate + L-Glutamate + Carbamoyl phosphate (R00575, EC 6.3.5.5). Catalysed by carbamoyl-phosphate synthase small subunit: VI35_13115.
  L-Glutamine => D-Glucosamine 6-phosphate. L-Glutamine + D-Fructose 6-phosphate <=> L-Glutamate + D-Glucosamine 6-phosphate (R00768, EC 2.6.1.16). Catalysed by glutamine---fructose-6-phosphate transaminase (isomerizing): glmS (VI35_21075).
  L-Glutamine => 5-Phosphoribosylamine. 5-Phosphoribosylamine + Diphosphate + L-Glutamate <=> L-Glutamine + 5-Phospho-alpha-D-ribose 1-diphosphate + H2O (R01072, EC 2.4.2.14). Catalysed by amidophosphoribosyltransferase: VI35_09650.
  (S)-1-Pyrroline-5-carboxylate <=> L-Glutamate. (S)-1-Pyrroline-5-carboxylate + NAD+ + 2 H2O <=> L-Glutamate + NADH + H+ (R00707, EC 1.2.1.88). Catalysed by RHH-type transcriptional regulator, proline utilization regulon repressor / proline dehydrogenase / delta 1-pyrroline-5-carboxylate dehydrogenase: putA (VI35_16235).
  (S)-1-Pyrroline-5-carboxylate <=> L-Glutamate. (S)-1-Pyrroline-5-carboxylate + NADP+ + 2 H2O <=> L-Glutamate + NADPH + H+ (R00708, EC 1.2.1.88). Catalysed by RHH-type transcriptional regulator, proline utilization regulon repressor / proline dehydrogenase / delta 1-pyrroline-5-carboxylate dehydrogenase: putA.
  L-Alanine <=> Pyruvate. L-Alanine + 2-Oxoglutarate <=> Pyruvate + L-Glutamate (R00258, EC 2.6.1.2). Catalysed by alanine-synthesizing transaminase: VI35_07585.
  Pyruvate => L-Alanine. L-Alanine + NAD+ + H2O <=> Pyruvate + Ammonia + NADH + H+ (R00396, EC 1.4.1.1). Catalysed by alanine dehydrogenase: ald (VI35_09615).
  L-Aspartate <=> Oxaloacetate. L-Aspartate + 2-Oxoglutarate <=> Oxaloacetate + L-Glutamate (R00355, EC 2.6.1.1). Catalysed by aspartate aminotransferase: VI35_13375.
  L-Aspartate => Oxaloacetate. L-Aspartate + H2O + Oxygen <=> Oxaloacetate + Ammonia + Hydrogen peroxide (R00357, EC 1.4.3.16). Catalysed by L-aspartate oxidase: VI35_03260.
  L-Aspartate => L-Asparagine. ATP + L-Aspartate + Ammonia <=> AMP + Diphosphate + L-Asparagine (R00483, EC 6.3.1.1). Catalysed by aspartate--ammonia ligase: VI35_01130.
  L-Asparagine => L-Aspartate. L-Asparagine + H2O <=> L-Aspartate + Ammonia (R00485, EC 3.5.1.1). Catalysed by L-asparaginase: VI35_02530.
  L-Aspartate => Fumarate. L-Aspartate <=> Fumarate + Ammonia (R00490, EC 4.3.1.1). Catalysed by aspartate ammonia-lyase: aspA (VI35_17680).
  L-Aspartate <=> L-Asparagine. ATP + L-Aspartate + L-Glutamine + H2O <=> AMP + Diphosphate + L-Asparagine + L-Glutamate (R00578, EC 6.3.5.4). Catalysed by asparagine synthase (glutamine-hydrolysing): asnB (VI35_12675).
  L-Aspartate => N6-(1,2-Dicarboxyethyl)-AMP. GTP + IMP + L-Aspartate <=> GDP + Orthophosphate + N6-(1,2-Dicarboxyethyl)-AMP (R01135, EC 6.3.4.4). Catalysed by adenylosuccinate synthase: VI35_05745.
  N6-(1,2-Dicarboxyethyl)-AMP => Fumarate. N6-(1,2-Dicarboxyethyl)-AMP <=> Fumarate + AMP (R01083, EC 4.3.2.2). Catalysed by adenylosuccinate lyase: VI35_14470.
  L-Aspartate => N-Carbamoyl-L-aspartate. Carbamoyl phosphate + L-Aspartate <=> Orthophosphate + N-Carbamoyl-L-aspartate (R01397, EC 2.1.3.2). Catalysed by aspartate carbamoyltransferase catalytic subunit: VI35_01035.
  L-Aspartate => N-(L-Arginino)succinate. ATP + L-Citrulline + L-Aspartate <=> AMP + Diphosphate + N-(L-Arginino)succinate (R01954, EC 6.3.4.5). Catalysed by argininosuccinate synthase: VI35_03035.
  N-(L-Arginino)succinate => Fumarate. N-(L-Arginino)succinate <=> Fumarate + L-Arginine (R01086, EC 4.3.2.1). Catalysed by argininosuccinate lyase: VI35_03040.

## Modules complete in this genome
  GABA (gamma-Aminobutyrate) shunt (M00027)
